One subsystem of EMBL GEMs Mycobacterium confluentis DSM 44017, a genome-scale metabolic model of Mycobacterium confluentis DSM 44017: 3 reactions and 2 genes.
The model file names no subsystems; reactions are grouped by the subsystem or pathway that their identifiers have in BiGG, VMH, KEGG or MetaCyc, so a group may be only a fragment of its pathway.

reaction | equation | compartment | EC | gene rule | PMID
FMN reductase  NADPH dependent | FMN + H+ + NADPH => NADP+ + Flavin mononucleotide reduced | cytosol | - | - | -
Menauinol oxidase  72 protons | 4 H+ [cytosol] + 0.5 O2 [cytosol] + Menaquinol 7 [cytosol] => H2O [cytosol] + 4 H+ [extracellular space] + Menaquinone 7 [cytosol] | several | - | - | -
NADH dehydrogenase  Menaquinone 7  no proton | H+ + NADH + Menaquinone 7 => NAD+ + Menaquinol 7 | cytosol | - | WP_085150964.1 or WP_085155065.1 | -

Subsystem: Membrane bioenergetics